Polypeptide chain elongation in Aquimarina amphilecti

Class: Protein biosynthesis. Proteins placed by automatic annotation (unreviewed entries).

Other members. Genes: efp (SAMN04487910_0786, A0A1H7HWP1)
